Bacteriochlorophyll biosynthesis (light-independent) in Dinoroseobacter shibae DFL 12 = DSM 16493

Class: Porphyrin-containing compound metabolism. Proteins placed by automatic annotation (unreviewed entries).

Member: magnesium-protoporphyrin IX monomethyl ester (oxidative) cyclase (EC 1.14.13.81). Genes: acsF (Dshi_3544, A8LQ37)
  Mg-protoporphyrin IX 13-monomethyl ester + 3 NADPH + 3 O2 + 2 H(+) = 3,8-divinyl protochlorophyllide a + 3 NADP(+) + 5 H2O [RHEA:33235]
